DNA damage response > base excision repair (BER) > DNA repair protein (XRCC1)
Salvia bowleyana, MapMan bin assignment (PLAZA 5.0)

Identifier: 14.5.7
Parent bin: DNA damage response > base excision repair (BER)

Genes assigned to this bin (1):
- SalBow2G1977
